Xylan degradation in Aspergillus nidulans FGSC A4

Class: Glycan degradation. Proteins placed by automatic annotation (unreviewed entries).

Other members. Genes: ANIA_07401 (Q5AWC9), ANIA_02356 (Q5BAS4)
